A KEGG organism pathway
Organism: Mycoplasmopsis bovigenitalium (Prokaryotes > Bacteria > Mycoplasmatota > Mycoplasmopsis)
Derived from the reference map by orthology, which does not show that the pathway is active here.

Reactions
Glycine => L-Serine. 5,10-Methylenetetrahydrofolate + Glycine + H2O <=> Tetrahydrofolate + L-Serine (R00945, EC 2.1.2.1). Catalysed by glycine hydroxymethyltransferase: MBVG596_0233.
Glycine => Ammonia. Glycine + Tetrahydrofolate + NAD+ <=> 5,10-Methylenetetrahydrofolate + Ammonia + CO2 + NADH + H+ (R01221, EC 1.4.1.27). Catalysed by dihydrolipoyl dehydrogenase: MBVG596_0232, MBVG596_0674.

Name of this pathway: Glyoxylate and dicarboxylate metabolism - Mycoplasmopsis bovigenitalium
KEGG pathway mbov00630
Class: Metabolism > Carbohydrate metabolism
